EMBL GEMs Alcanivorax nanhaiticus 19 m 6: Vitamins and Cofactor Biosynthesis
Organism: Alcanivorax nanhaiticus 19 m 6
5 reactions and 3 genes.
The model file names no subsystems; reactions are grouped by the subsystem or pathway that their identifiers have in BiGG, VMH, KEGG or MetaCyc, so a group may be only a fragment of its pathway.

1. Acyl Carrier Protein Synthase, EC 3.6.1.-
   Coenzyme A + H2O -> 2 H+ + Pantetheine 4'-phosphate + Adenosine 3',5'-bisphosphate  (cytosol)
   Genes: WP_081939652.1

2. Hydroxymethylpyrimidine kinase (CTP)
   4-Amino-5-hydroxymethyl-2-methylpyrimidine + CTP -> 4-Amino-2-methyl-5-phosphomethylpyrimidine + CDP + H+  (cytosol)
   Genes: WP_035231903.1

3. Hydroxymethylpyrimidine kinase (UTP)
   4-Amino-5-hydroxymethyl-2-methylpyrimidine + UTP -> 4-Amino-2-methyl-5-phosphomethylpyrimidine + H+ + UDP  (cytosol)
   Genes: WP_035231903.1

4. Hydroxymethylpyrimidine kinase (GTP)
   4-Amino-5-hydroxymethyl-2-methylpyrimidine + GTP -> 4-Amino-2-methyl-5-phosphomethylpyrimidine + GDP + H+  (cytosol)
   Genes: WP_035231903.1

5. Phosphopantothenate-cysteine ligase, EC 6.3.2.5
   D-4'-Phosphopantothenate + CTP + L-Cysteine -> N-((R)-4-Phosphopantothenoyl)-L-cysteine + CDP + H+ + Phosphate  (cytosol)
   Genes: WP_035232727.1